(S)-3-hydroxy-3-methylglutaryl-CoA degradation in Psychrobacter piscatorii

Class: Metabolic intermediate metabolism. Proteins placed by automatic annotation (unreviewed entries).

Sub-pathway: acetoacetate from (S)-3-hydroxy-3-methylglutaryl-CoA
Step 1 of 1: hydroxymethylglutaryl-CoA lyase (EC 4.1.3.4). Genes: AS194_12245 (A0A0T6DN87)
  (3S)-3-hydroxy-3-methylglutaryl-CoA = acetoacetate + acetyl-CoA [RHEA:24404]
